Ascorbate biosynthesis

Organism: Eragrostis curvula
Source: Plant Reactome R-ECU-1119410; GO: L-ascorbic acid biosynthetic process (GO:0019853)

Inferred computationally, by protein orthology, from the curated rice pathway; names of forms and residue numbers follow that pathway's proteins.

Parent pathway: Cofactor biosyntheses

Steps in order:

Step 1. Conversion of G6P to F6P
Outputs: Fru(6)P
Location: cytosol
Catalyst: glucose 6-phosphate isomerases, glucose-6-phosphate isomerase activity (EC 5.3.1.9)
Where:
  Fru(6)P = beta-D-fructofuranose 6-phosphate(2-)
  glucose 6-phosphate isomerases = any of Homologues of glucose-6-phosphate isomerase A, Homologues of glucose-6-phosphate isomerase
  Homologues of glucose-6-phosphate isomerase A = any of EJB05_04237, EJB05_04225
  Homologues of glucose-6-phosphate isomerase = any of EJB05_43368, EJB05_43381
Followed by: step 2
Leads on, in another pathway, to: mannose-6-phosphate->fructose-6-phosphate (in Mannose degradation)

Step 2. Conversion of F6P to M6P
Inputs: Fru(6)P
Outputs: Man6P
Location: cytosol
Catalyst: mannose-6-phosphate isomerase, mannose-6-phosphate isomerase activity (EC 5.3.1.8)
Where:
  Man6P = D-mannopyranose 6-phosphate(2-)
  mannose-6-phosphate isomerase = any of Homologues of mannose-6-phosphate isomerase, EJB05_30255
  Homologues of mannose-6-phosphate isomerase = any of EJB05_31788, EJB05_44658
Follows, from another pathway: Mannokinase (in GDP-mannose metabolism)
Followed by: step 3

Step 3. Conversion of M6P to M1P
Inputs: Man6P
Outputs: alpha-D-mannose 1-phosphate
Location: cytosol
Catalyst: EJB05_40210, phosphomannomutase activity (EC 5.4.2.8)
Follows, from another pathway: Mannokinase (in GDP-mannose metabolism)
Followed by: step 4

Step 4. Conversion of M1P to GDP-mannose
Inputs: alpha-D-mannose 1-phosphate + GTP
Outputs: GDP-Man + PPi
Location: cytosol
Catalyst: mannose-1-phosphate guanylyltransferase, mannose-1-phosphate guanylyltransferase (GTP) activity (EC 2.7.7.13)
Where:
  GDP-Man = GDP-alpha-D-mannose(2-)
  mannose-1-phosphate guanylyltransferase = any of EJB05_18471, EJB05_07217
Followed by: step 5

Step 5. Conversion of GDP-mannose to GDP-galactose
Inputs: GDP-Man
Outputs: GDP-L-galactose
Location: cytosol
Catalyst: EJB05_22724, GDP-mannose 3,5-epimerase activity (EC 5.1.3.18)

Step 6. Conversion of G1P to L-Gal
Inputs: alpha-L-galactose-1-phosphate [cytosol] + H2O
Outputs: L-galactose [cytosol] + Pi [cytosol]
Catalyst: Homologues of IMP-1 [cytosol], L-galactose-1-phosphate phosphatase activity
Where:
  alpha-L-galactose-1-phosphate = beta-L-galactose 1-phosphate
  L-galactose = alpha-L-galactose
  Homologues of IMP-1 = any of EJB05_05827, EJB05_05836
Followed by: step 7

Step 7. Conversion of L-Gal to L-galactono-1,4-lactone
Inputs: NAD+ + L-galactose
Outputs: NADH + H+ + L-galactono-1,4-lactone
Location: cytosol
Catalyst: Homologues of L-galactose dehydrogenase, L-galactose dehydrogenase activity (EC 1.1.1.316)
Where:
  Homologues of L-galactose dehydrogenase = any of EJB05_01641, EJB05_01643
Followed by: step 8

Step 8. Formation of ascorbate from L-galactono-1,4-lactone
Inputs: 2 ferricytochrome c [mitochondrial inner membrane] + L-galactono-1,4-lactone [cytosol]
Outputs: 2 ferrocytochrome c [mitochondrial inner membrane] + 3 H+ [mitochondrial intermembrane space] + AscH- [cytosol]
Catalyst: Homologues of FAD-binding and arabino-lactone oxidase domains containing protein [mitochondrial inner membrane], galactonolactone dehydrogenase activity (EC 1.3.2.3)
Where:
  AscH- = L-ascorbate
  Homologues of FAD-binding and arabino-lactone oxidase domains containing protein = any of EJB05_02214, EJB05_55046, EJB05_29621

Genes (18): EJB05_01641, EJB05_01643, EJB05_02214, EJB05_04225, EJB05_04237, EJB05_05827, EJB05_05836, EJB05_07217, EJB05_18471, EJB05_22724, EJB05_29621, EJB05_30255, EJB05_31788, EJB05_40210, EJB05_43368, EJB05_43381, EJB05_44658, EJB05_55046